MapMan bin: Cellular respiration > oxidative phosphorylation > cytochrome c reductase complex > component cytochrome c1
Species: Medicago truncatula
Database: MapMan bin assignment (PLAZA 5.0)
Identifier: 2.4.3.2
Parent bin: Cellular respiration > oxidative phosphorylation > cytochrome c reductase complex

Genes assigned to this bin (3):
- Medtr6g023280
- Medtr6g023230
- Medtr6g023290
